Pathway: Riboflavin metabolism - Salmo trutta (river trout)
KEGG pathway stru00740
Organism: Salmo trutta (river trout) (Eukaryotes > Animals > Fishes > other Teleostei)
Genes are placed on KEGG's reference pathway by orthology. The organism may not use every step.
Class: Metabolism > Metabolism of cofactors and vitamins

## Reactions
* Riboflavin => FMN. ATP + Riboflavin <=> ADP + FMN (R00549, EC 2.7.1.26). Catalysed by riboflavin kinase: rfk (115164827), 115199828.
* FMN => Riboflavin. FMN + H2O <=> Riboflavin + Orthophosphate (R00548, EC 3.1.3.2). Catalysed by tartrate-resistant acid phosphatase type 5: 115147335, acp5b (115153110), 115178653, 115195348; low molecular weight phosphotyrosine protein phosphatase: acp1 (115184182); lysosomal acid phosphatase: acp2 (115167532), 115202871.
* Riboflavin => Reduced riboflavin. Reduced riboflavin + NADP+ <=> Riboflavin + NADPH + H+ (R05707, EC 1.5.1.30). Catalysed by biliverdin reductase / flavin reductase: blvrb (115163034), 115205994.
* FAD => FMN. FAD + H2O <=> AMP + FMN (R00160, EC 3.6.1.9). Catalysed by ectonucleotide pyrophosphatase/phosphodiesterase family member 1/3: 115173584, enpp1 (115175006), 115195902.
* FAD => FADH2. FAD + NADPH + H+ <=> FADH2 + NADP+ (R09520, EC 1.5.1.30). Catalysed by biliverdin reductase / flavin reductase: blvrb, 115205994.
